Glycerophospholipid metabolism in Saccharothrix syringae

Class: Membrane lipid metabolism. Proteins placed by automatic annotation (unreviewed entries).

Member: glycerol-3-phosphate dehydrogenase [NAD(P)(+)] (EC 1.1.1.94); glycerol-3-phosphate dehydrogenase (NAD(+)) (EC 1.1.1.8). Genes: gpsA (EKG83_40175, A0A5Q0H9C2)
  sn-glycerol 3-phosphate + NAD(+) = dihydroxyacetone phosphate + NADH + H(+) [RHEA:11092]
  sn-glycerol 3-phosphate + NADP(+) = dihydroxyacetone phosphate + NADPH + H(+) [RHEA:11096]
